Organism: Eucalyptus grandis. PlantSEED functional roles with their genes and reactions; genes were assigned by protein similarity to curated Arabidopsis enzymes.

UDP-glucose 4,6-dehydratase (EC 4.2.1.76)
  genes: Eucgr.F03231.1, Eucgr.K01196.1, Eucgr.F01369.1
  UDP-glucose => H2O + UDP-4-oxo-6-deoxy-D-glucose
UDP-4-dehydro-rhamnose reductase (EC 1.1.1.-)
  genes: Eucgr.F03231.1, Eucgr.K01196.1, Eucgr.F01369.1, Eucgr.D01934.1
  NADPH + H+ + UDP-4-oxo-6-deoxy-D-glucose <=> NADP + UDP-L-rhamnose

PlantSEED subsystem: UDP-L-rhamnose Biosynthesis.
Class: Carbohydrates
MetaCyc pathways covered: UDP-β-L-rhamnose biosynthesis